Vancomycin resistance - Nocardia tengchongensis
KEGG pathway ntc01502
Organism: Nocardia tengchongensis (Prokaryotes > Bacteria > Actinomycetota > Nocardia)
Genes are placed on KEGG's reference pathway by orthology. The organism may not use every step.
Class: Human Diseases > Drug resistance: antimicrobial

## Genes
  KHQ06_34065: D-alanine--D-alanine ligase [K01921; EC 6.3.2.4]
  KHQ06_17675: UDP-N-acetylmuramoyl-tripeptide--D-alanyl-D-alanine ligase [K01929; EC 6.3.2.10]
  mraY (KHQ06_17680): phospho-N-acetylmuramoyl-pentapeptide-transferase [K01000; EC 2.7.8.13]
  mraY (KHQ06_24820): phospho-N-acetylmuramoyl-pentapeptide-transferase [K01000; EC 2.7.8.13]
  mraY (KHQ06_31860): phospho-N-acetylmuramoyl-pentapeptide-transferase [K01000; EC 2.7.8.13]
  KHQ06_14680: UDP-N-acetylglucosamine--N-acetylmuramyl-(pentapeptide) pyrophosphoryl-undecaprenol N-acetylglucosamine transferase [K02563; EC 2.4.1.227]
  KHQ06_21915: M15 family metallopeptidase [K07260; EC 3.4.17.14]
